N-glycan degradation in Peptostreptococcus anaerobius 653 L
Subsystem of AGORA2 Peptostreptococcus anaerobius 653 L, a genome-scale metabolic model of Peptostreptococcus anaerobius 653 L, version 2.01. It holds 3 reactions and 2 genes.
Reactions are grouped by the subsystem they have in other AGORA2 strains.

1. CMP-N-acetylneuraminate:alpha-N-acetylneuraminyl-2,3-beta-D-galactoside alpha-2,8-N-acetylneuraminyltransferase (ANANBGANANT)
   CMP-N-acetyl-beta-neuraminate(2-) + alpha-N-acetylneuraminosyl-(2->3)-beta-D-galactosyl-(1->4)-beta-D-glucosylceramide(1-) ⇌ CMP + GD3 + H+  (cytoplasm)
   Genes: HMPREF0631_RS04660

2. CMP-N-acetylneuraminate:alpha-N-acetylneuraminyl-2,3-beta-D-galactoside alpha-2,8-N-acetylneuraminyltransferase (ANANGAANT)
   alpha-N-Acetylneuraminyl-2,3-beta-D-galactosyl-R + CMP-N-acetyl-beta-neuraminate(2-) ⇌ alpha-N-Acetylneuraminyl-2,8-alpha-N-acetylneuraminyl-2,3-beta-D- galactosyl-R + CMP + H+  (cytoplasm)
   Genes: HMPREF0631_RS04660

3. D-Fuconate hydro-lyase (DFHL)
   D-Fuconate ⇌ 2-Dehydro-3-deoxy-D-fuconate + H2O  (cytoplasm)
   Genes: HMPREF0631_RS03810

Genes: HMPREF0631_RS04660, HMPREF0631_RS03810